Organism: Methyloceanibacter caenitepidi Gela4, genome GCF_000828475.1 (Alphaproteobacteria); 1 of 7 orthologous groups of one pathway present.

- DotG, Type IVB secretion/DNA transfer system protein DotG/IcmE, contains pentapeptide repeats (COG1357): GL4_RS16755 (WP_052464320.1, 322 aa)
Not found in this genome: DotC (COG6034), DotD (COG6035), DotE (COG6036), DotF (COG6037), DotH (COG6038), DotN (COG6039)

Pathway or system: Type IVB secretion/DNA transfer system.
